Pathway: Purine metabolism - Metabacillus elymi
KEGG pathway meku00230
Organism: Metabacillus elymi (Prokaryotes > Bacteria > Bacilli > Metabacillus)
Derived from the reference map by orthology, which does not show that the pathway is active here.
Class: Metabolism > Nucleotide metabolism

## De novo purine biosynthesis, PRPP + glutamine => IMP (module M00048, complete in this genome)
1) 5-Phospho-alpha-D-ribose 1-diphosphate + L-Glutamine => 5-Phosphoribosylamine. 5-Phosphoribosylamine + Diphosphate + L-Glutamate <=> L-Glutamine + 5-Phospho-alpha-D-ribose 1-diphosphate + H2O (R01072, EC 2.4.2.14). Catalysed by amidophosphoribosyltransferase: HUW50_11000.
2) 5-Phosphoribosylamine => 5'-Phosphoribosylglycinamide. ATP + 5-Phosphoribosylamine + Glycine <=> ADP + Orthophosphate + 5'-Phosphoribosylglycinamide (R04144, EC 6.3.4.13). Catalysed by phosphoribosylamine---glycine ligase: purD (HUW50_11020).
3) 5'-Phosphoribosylglycinamide => 5'-Phosphoribosyl-N-formylglycinamide. 10-Formyltetrahydrofolate + 5'-Phosphoribosylglycinamide <=> Tetrahydrofolate + 5'-Phosphoribosyl-N-formylglycinamide (R04325, EC 2.1.2.2). Catalysed by phosphoribosylglycinamide formyltransferase 1: purN (HUW50_11010). Alternatively: Formate + ATP + 5'-Phosphoribosylglycinamide <=> ADP + Orthophosphate + 5'-Phosphoribosyl-N-formylglycinamide (R06974, EC 6.3.1.21). Catalysed by phosphoribosylglycinamide formyltransferase 2: purT (HUW50_24330).
4) 5'-Phosphoribosyl-N-formylglycinamide => 2-(Formamido)-N1-(5'-phosphoribosyl)acetamidine. ATP + 5'-Phosphoribosyl-N-formylglycinamide + L-Glutamine + H2O <=> ADP + Orthophosphate + 2-(Formamido)-N1-(5'-phosphoribosyl)acetamidine + L-Glutamate (R04463, EC 6.3.5.3). Catalysed by phosphoribosylformylglycinamidine synthase subunit PurS: purS (HUW50_10985); phosphoribosylformylglycinamidine synthase subunit PurQ / glutaminase: purQ (HUW50_10990); phosphoribosylformylglycinamidine synthase subunit PurL: purL (HUW50_10995).
5) 2-(Formamido)-N1-(5'-phosphoribosyl)acetamidine => Aminoimidazole ribotide. ATP + 2-(Formamido)-N1-(5'-phosphoribosyl)acetamidine <=> ADP + Orthophosphate + Aminoimidazole ribotide (R04208, EC 6.3.3.1). Catalysed by phosphoribosylformylglycinamidine cyclo-ligase: HUW50_11005.
6) Aminoimidazole ribotide => 5-Carboxyamino-1-(5-phospho-D-ribosyl)imidazole. ATP + Aminoimidazole ribotide + HCO3- <=> ADP + Orthophosphate + 5-Carboxyamino-1-(5-phospho-D-ribosyl)imidazole (R07404, EC 6.3.4.18). Catalysed by 5-(carboxyamino)imidazole ribonucleotide synthase: purK (HUW50_10970).
7) 5-Carboxyamino-1-(5-phospho-D-ribosyl)imidazole <=> 1-(5-Phospho-D-ribosyl)-5-amino-4-imidazolecarboxylate (R07405, EC 5.4.99.18). Catalysed by 5-(carboxyamino)imidazole ribonucleotide mutase: purE (HUW50_10965).
8) 1-(5-Phospho-D-ribosyl)-5-amino-4-imidazolecarboxylate <=> 1-(5'-Phosphoribosyl)-5-amino-4-(N-succinocarboxamide)-imidazole. ATP + 1-(5-Phospho-D-ribosyl)-5-amino-4-imidazolecarboxylate + L-Aspartate <=> ADP + Orthophosphate + 1-(5'-Phosphoribosyl)-5-amino-4-(N-succinocarboxamide)-imidazole (R04591, EC 6.3.2.6). Catalysed by phosphoribosylaminoimidazole-succinocarboxamide synthase: HUW50_10980.
9) 1-(5'-Phosphoribosyl)-5-amino-4-(N-succinocarboxamide)-imidazole <=> 1-(5'-Phosphoribosyl)-5-amino-4-imidazolecarboxamide. 1-(5'-Phosphoribosyl)-5-amino-4-(N-succinocarboxamide)-imidazole <=> Fumarate + 1-(5'-Phosphoribosyl)-5-amino-4-imidazolecarboxamide (R04559, EC 4.3.2.2). Catalysed by adenylosuccinate lyase: purB (HUW50_10975).
10) 1-(5'-Phosphoribosyl)-5-amino-4-imidazolecarboxamide => 1-(5'-Phosphoribosyl)-5-formamido-4-imidazolecarboxamide. 10-Formyltetrahydrofolate + 1-(5'-Phosphoribosyl)-5-amino-4-imidazolecarboxamide <=> Tetrahydrofolate + 1-(5'-Phosphoribosyl)-5-formamido-4-imidazolecarboxamide (R04560, EC 2.1.2.3). Catalysed by phosphoribosylaminoimidazolecarboxamide formyltransferase / IMP cyclohydrolase: purH (HUW50_11015).
11) 1-(5'-Phosphoribosyl)-5-formamido-4-imidazolecarboxamide <=> IMP. IMP + H2O <=> 1-(5'-Phosphoribosyl)-5-formamido-4-imidazolecarboxamide (R01127, EC 3.5.4.10). Catalysed by phosphoribosylaminoimidazolecarboxamide formyltransferase / IMP cyclohydrolase: purH.

## Adenine ribonucleotide degradation, AMP => Urate (module M00958, complete in this genome)
1) AMP => IMP. Reaction R00181. No gene is listed for this step.
2) IMP => Inosine. IMP + H2O <=> Inosine + Orthophosphate (R01126, EC 3.1.3.5). Catalysed by 5'-nucleotidase: HUW50_25305; 2',3'-cyclic-nucleotide 2'-phosphodiesterase / 3'-nucleotidase / 5'-nucleotidase: HUW50_18640.
3) From the substrate of step 1: AMP => Adenosine. AMP + H2O <=> Adenosine + Orthophosphate (R00183, EC 3.1.3.5). Catalysed by 5'-nucleotidase: HUW50_25305; 2',3'-cyclic-nucleotide 2'-phosphodiesterase / 3'-nucleotidase / 5'-nucleotidase: HUW50_18640.
4) Adenosine => Inosine. Adenosine + H2O <=> Inosine + Ammonia (R01560, EC 3.5.4.4). Catalysed by purine-nucleoside/S-methyl-5'-thioadenosine phosphorylase / adenosine deaminase: pgeF (HUW50_19355).
5) Inosine <=> Hypoxanthine. Inosine + Orthophosphate <=> Hypoxanthine + alpha-D-Ribose 1-phosphate (R01863, EC 2.4.2.1). Catalysed by purine-nucleoside phosphorylase: HUW50_05800, HUW50_26695; purine-nucleoside phosphorylase: deoD (HUW50_25585); purine-nucleoside/S-methyl-5'-thioadenosine phosphorylase / adenosine deaminase: pgeF; purine/pyrimidine-nucleoside phosphorylase: HUW50_24505.
6) Hypoxanthine => Xanthine. Hypoxanthine + NAD+ + H2O <=> Xanthine + NADH + H+ (R01768, EC 1.17.1.4). Catalysed by xanthine dehydrogenase molybdenum-binding subunit: pucD (HUW50_24945); xanthine dehydrogenase FAD-binding subunit: HUW50_24950; xanthine dehydrogenase iron-sulfur-binding subunit: HUW50_24940.
7) Xanthine => Urate. Xanthine + NAD+ + H2O <=> Urate + NADH + H+ (R02103, EC 1.17.1.4). Catalysed by xanthine dehydrogenase molybdenum-binding subunit: pucD; xanthine dehydrogenase FAD-binding subunit: HUW50_24950; xanthine dehydrogenase iron-sulfur-binding subunit: HUW50_24940.

## Guanine ribonucleotide biosynthesis, IMP => GDP,GTP (module M00050, complete in this genome)
1) IMP => Xanthosine 5'-phosphate. IMP + NAD+ + H2O <=> Xanthosine 5'-phosphate + NADH + H+ (R01130, EC 1.1.1.205). Catalysed by IMP dehydrogenase: guaB (HUW50_09265).
2) Xanthosine 5'-phosphate => GMP. ATP + Xanthosine 5'-phosphate + Ammonia <=> AMP + Diphosphate + GMP (R01230, EC 6.3.5.2). Catalysed by GMP synthase (glutamine-hydrolysing): guaA (HUW50_10830). Alternatively: ATP + Xanthosine 5'-phosphate + L-Glutamine + H2O <=> AMP + Diphosphate + GMP + L-Glutamate (R01231, EC 6.3.5.2). Catalysed by GMP synthase (glutamine-hydrolysing): guaA.
3) GMP <=> GDP. ATP + GMP <=> ADP + GDP (R00332, EC 2.7.4.8). Catalysed by guanylate kinase: gmk (HUW50_19525).
4) GDP <=> GTP. ATP + GDP <=> ADP + GTP (R00330, EC 2.7.4.6). Catalysed by nucleoside-diphosphate kinase: ndk (HUW50_23915), ndk (HUW50_26305).

## Adenine ribonucleotide biosynthesis, IMP => ADP,ATP (module M00049, complete in this genome)
1) IMP => N6-(1,2-Dicarboxyethyl)-AMP. GTP + IMP + L-Aspartate <=> GDP + Orthophosphate + N6-(1,2-Dicarboxyethyl)-AMP (R01135, EC 6.3.4.4). Catalysed by adenylosuccinate synthase: HUW50_09070.
2) N6-(1,2-Dicarboxyethyl)-AMP => AMP. N6-(1,2-Dicarboxyethyl)-AMP <=> Fumarate + AMP (R01083, EC 4.3.2.2). Catalysed by adenylosuccinate lyase: purB.
3) AMP <=> ADP. ATP + AMP <=> 2 ADP (R00127, EC 2.7.4.3). Catalysed by adenylate kinase: HUW50_10015.
4) ADP <=> ATP. ATP + NDP <=> ADP + Nucleoside triphosphate (R00331, EC 2.7.4.6). Catalysed by nucleoside-diphosphate kinase: ndk.

## Deoxyribonucleotide biosynthesis, ADP/GDP/CDP/UDP => dATP/dGTP/dCTP/dUTP (module M00053, complete in this genome)
1) ADP => dADP. dADP + Thioredoxin disulfide + H2O <=> Thioredoxin + ADP (R02017, EC 1.17.4.1). Catalysed by ribonucleoside-diphosphate reductase alpha chain: HUW50_00495, HUW50_00500, HUW50_12675; ribonucleoside-diphosphate reductase beta chain: HUW50_12670.
2) dADP <=> dATP. ATP + dADP <=> ADP + dATP (R01137, EC 2.7.4.6). Catalysed by nucleoside-diphosphate kinase: ndk.
3) New starting compound: GDP => dGDP. dGDP + Thioredoxin disulfide + H2O <=> GDP + Thioredoxin (R02019, EC 1.17.4.1). Catalysed by ribonucleoside-diphosphate reductase alpha chain: HUW50_00495, HUW50_00500, HUW50_12675; ribonucleoside-diphosphate reductase beta chain: HUW50_12670.
4) dGDP <=> dGTP. ATP + dGDP <=> ADP + dGTP (R01857, EC 2.7.4.6). Catalysed by nucleoside-diphosphate kinase: ndk.
5) New starting compound: CDP => dCDP. dCDP + Thioredoxin disulfide + H2O <=> Thioredoxin + CDP (R02024, EC 1.17.4.1). Catalysed by ribonucleoside-diphosphate reductase alpha chain: HUW50_00495, HUW50_00500, HUW50_12675; ribonucleoside-diphosphate reductase beta chain: HUW50_12670.
6) dCDP => dCTP. ATP + dCDP <=> ADP + dCTP (R02326, EC 2.7.4.6). Catalysed by nucleoside-diphosphate kinase: ndk.
7) New starting compound: UDP => dUDP. dUDP + Thioredoxin disulfide + H2O <=> Thioredoxin + UDP (R02018, EC 1.17.4.1). Catalysed by ribonucleoside-diphosphate reductase alpha chain: HUW50_00495, HUW50_00500, HUW50_12675; ribonucleoside-diphosphate reductase beta chain: HUW50_12670.
8) dUDP => dUTP. ATP + dUDP <=> ADP + dUTP (R02331, EC 2.7.4.6). Catalysed by nucleoside-diphosphate kinase: ndk.

## Purine degradation, xanthine => urea (module M00546, partly present)
1) Xanthine => Urate. Reaction R02103 (pucD, HUW50_24950, HUW50_24940), as in step 7 of module M00958.
2) Urate => 5-Hydroxyisourate. Urate + Oxygen + H2O <=> 5-Hydroxyisourate + Hydrogen peroxide (R02106, EC 1.7.3.3). Catalysed by urate oxidase / 2-oxo-4-hydroxy-4-carboxy-5-ureidoimidazoline decarboxylase: pucL (HUW50_12970).
3) 5-Hydroxyisourate => 5-Hydroxy-2-oxo-4-ureido-2,5-dihydro-1H-imidazole-5-carboxylate. 5-Hydroxyisourate + H2O <=> 5-Hydroxy-2-oxo-4-ureido-2,5-dihydro-1H-imidazole-5-carboxylate (R06601, EC 3.5.2.17). Catalysed by 5-hydroxyisourate hydrolase: uraH (HUW50_12975).
4) 5-Hydroxy-2-oxo-4-ureido-2,5-dihydro-1H-imidazole-5-carboxylate => (S)-Allantoin. 5-Hydroxy-2-oxo-4-ureido-2,5-dihydro-1H-imidazole-5-carboxylate <=> (S)-Allantoin + CO2 (R06604, EC 4.1.1.97). Catalysed by 2-oxo-4-hydroxy-4-carboxy-5-ureidoimidazoline decarboxylase: uraD (HUW50_12965), uraD (HUW50_24930); urate oxidase / 2-oxo-4-hydroxy-4-carboxy-5-ureidoimidazoline decarboxylase: pucL.
5) (S)-Allantoin <=> Allantoate. (S)-Allantoin + H2O <=> Allantoate (R02425, EC 3.5.2.5). Catalysed by allantoinase: HUW50_13005.
6) Allantoate <=> Urea. Reaction R02422. No gene is listed for this step.

## Guanine ribonucleotide degradation, GMP => Urate (module M00959, partly present)
1) GMP => Guanosine. GMP + H2O <=> Guanosine + Orthophosphate (R01227, EC 3.1.3.5). Catalysed by 5'-nucleotidase: HUW50_25305; 2',3'-cyclic-nucleotide 2'-phosphodiesterase / 3'-nucleotidase / 5'-nucleotidase: HUW50_18640.
2) Guanosine <=> Guanine. Guanosine + Orthophosphate <=> Guanine + alpha-D-Ribose 1-phosphate (R02147, EC 2.4.2.1). Catalysed by purine-nucleoside phosphorylase: HUW50_05800, HUW50_26695; purine-nucleoside phosphorylase: deoD; purine-nucleoside/S-methyl-5'-thioadenosine phosphorylase / adenosine deaminase: pgeF; purine/pyrimidine-nucleoside phosphorylase: HUW50_24505.
3) Guanine => Xanthine. Reaction R01676. No gene is listed for this step.
4) Xanthine => Urate. Reaction R02103 (pucD, HUW50_24950, HUW50_24940), as in step 7 of module M00958.

## Further reactions
* D-Ribose 5-phosphate => 5-Phospho-alpha-D-ribose 1-diphosphate. ATP + D-Ribose 5-phosphate <=> AMP + 5-Phospho-alpha-D-ribose 1-diphosphate (R01049, EC 2.7.6.1). Catalysed by ribose-phosphate pyrophosphokinase: HUW50_09500, HUW50_21245.
* 1-(5'-Phosphoribosyl)-5-amino-4-imidazolecarboxamide <=> 5-Amino-4-imidazolecarboxyamide. 1-(5'-Phosphoribosyl)-5-amino-4-imidazolecarboxamide + Diphosphate <=> 5-Amino-4-imidazolecarboxyamide + 5-Phospho-alpha-D-ribose 1-diphosphate (R04378, EC 2.4.2.7). Catalysed by adenine phosphoribosyltransferase: HUW50_01525.
* Adenine => Hypoxanthine. Adenine + H2O <=> Hypoxanthine + Ammonia (R01244, EC 3.5.4.2). Catalysed by adenine deaminase: ade (HUW50_08605), HUW50_11030.
* Hypoxanthine => IMP. IMP + Diphosphate <=> Hypoxanthine + 5-Phospho-alpha-D-ribose 1-diphosphate (R01132, EC 2.4.2.8). Catalysed by hypoxanthine phosphoribosyltransferase: hpt (HUW50_09595).
* Adenine <=> Deoxyadenosine. Deoxyadenosine + Orthophosphate <=> Adenine + 2-Deoxy-D-ribose 1-phosphate (R02557, EC 2.4.2.1). Catalysed by purine-nucleoside phosphorylase: HUW50_05800, HUW50_26695; purine-nucleoside phosphorylase: deoD.
* Deoxyadenosine => dAMP. ATP + Deoxyadenosine <=> ADP + dAMP (R02089, EC 2.7.1.76). Catalysed by deoxyadenosine/deoxycytidine kinase: HUW50_09295.
* dAMP <=> dADP. ATP + dAMP <=> ADP + dADP (R01547, EC 2.7.4.3). Catalysed by adenylate kinase: HUW50_10015.
* dAMP <=> Deoxyadenosine. dAMP + H2O <=> Deoxyadenosine + Orthophosphate (R02088, EC 3.1.3.5). Catalysed by 5'-nucleotidase: HUW50_25305; 2',3'-cyclic-nucleotide 2'-phosphodiesterase / 3'-nucleotidase / 5'-nucleotidase: HUW50_18640.
* Deoxyinosine <=> Hypoxanthine. Deoxyinosine + Orthophosphate <=> Hypoxanthine + 2-Deoxy-D-ribose 1-phosphate (R02748, EC 2.4.2.1). Catalysed by purine-nucleoside phosphorylase: HUW50_05800, HUW50_26695; purine-nucleoside phosphorylase: deoD.
* AMP <=> Adenine. AMP + Diphosphate <=> Adenine + 5-Phospho-alpha-D-ribose 1-diphosphate (R00190, EC 2.4.2.7). Catalysed by adenine phosphoribosyltransferase: HUW50_01525.
* Inosine => Hypoxanthine. Inosine + H2O <=> Hypoxanthine + D-Ribose (R01770, EC 3.2.2.1). Catalysed by purine nucleosidase: HUW50_25725.
* Adenosine => Adenine. Adenosine + H2O <=> Adenine + D-Ribose (R01245, EC 3.2.2.1). Catalysed by purine nucleosidase: HUW50_25725.
* Adenosine <=> Adenine. Adenosine + Orthophosphate <=> Adenine + alpha-D-Ribose 1-phosphate (R01561, EC 2.4.2.1). Catalysed by purine-nucleoside phosphorylase: HUW50_05800, HUW50_26695; purine-nucleoside phosphorylase: deoD; purine-nucleoside/S-methyl-5'-thioadenosine phosphorylase / adenosine deaminase: pgeF; purine/pyrimidine-nucleoside phosphorylase: HUW50_24505.
* Xanthine => Xanthosine 5'-phosphate. Xanthosine 5'-phosphate + Diphosphate <=> Xanthine + 5-Phospho-alpha-D-ribose 1-diphosphate (R02142, EC 2.4.2.22, 2.4.2.8). Catalysed by hypoxanthine phosphoribosyltransferase: hpt; xanthine phosphoribosyltransferase: HUW50_25980.
* Xanthosine 5'-phosphate => Xanthosine. Xanthosine 5'-phosphate + H2O <=> Xanthosine + Orthophosphate (R02719, EC 3.1.3.5). Catalysed by 5'-nucleotidase: HUW50_25305; 2',3'-cyclic-nucleotide 2'-phosphodiesterase / 3'-nucleotidase / 5'-nucleotidase: HUW50_18640.
* Xanthosine => Xanthine. Xanthosine + H2O <=> Xanthine + D-Ribose (R02143, EC 3.2.2.1). Catalysed by purine nucleosidase: HUW50_25725.
* Xanthosine <=> Xanthine. Xanthosine + Orthophosphate <=> Xanthine + alpha-D-Ribose 1-phosphate (R02297, EC 2.4.2.1). Catalysed by purine-nucleoside phosphorylase: HUW50_05800, HUW50_26695; purine-nucleoside phosphorylase: deoD; purine/pyrimidine-nucleoside phosphorylase: HUW50_24505.
* Allantoate => (S)-Ureidoglycine. Allantoate + H2O <=> (S)-Ureidoglycine + Ammonia + CO2 (R02423, EC 3.5.3.9). Catalysed by allantoate deiminase: allC (HUW50_12985).
* Urea => HCO3- + Ammonia. Urea + 2 H2O <=> HCO3- + 2 Ammonia (R13420, EC 3.5.1.5). Catalysed by urease subunit alpha: ureC (HUW50_24070); urease subunit beta: HUW50_24075; urease subunit gamma: HUW50_24080.
* (S)-Ureidoglycine => Glycine + Oxalureate. (S)-Ureidoglycine + Glyoxylate <=> Glycine + Oxalureate (R10908, EC 2.6.1.112). Catalysed by (S)-ureidoglycine---glyoxylate transaminase: HUW50_12990.
* P1,P4-Bis(5'-adenosyl)tetraphosphate => ADP. P1,P4-Bis(5'-adenosyl)tetraphosphate + H2O <=> 2 ADP (R00125, EC 3.6.1.41). Catalysed by bis(5'-nucleosyl)-tetraphosphatase (symmetrical): yqeK (HUW50_01305).
* GMP => IMP. IMP + Ammonia + NADP+ <=> GMP + NADPH + H+ (R01134, EC 1.7.1.7). Catalysed by GMP reductase: guaC (HUW50_21380).
* Guanosine => Guanine. Guanosine + H2O <=> Guanine + D-Ribose (R01677, EC 3.2.2.1). Catalysed by purine nucleosidase: HUW50_25725.
* Guanine => GMP. GMP + Diphosphate <=> Guanine + 5-Phospho-alpha-D-ribose 1-diphosphate (R01229, EC 2.4.2.22, 2.4.2.8). Catalysed by hypoxanthine phosphoribosyltransferase: hpt; xanthine phosphoribosyltransferase: HUW50_25980.
* dGTP => dGMP. dGTP + H2O <=> dGMP + Diphosphate (R01855, EC 3.6.1.-). Catalysed by XTP/dITP diphosphohydrolase: HUW50_01895.
* dGMP <=> Deoxyguanosine. dGMP + H2O <=> Deoxyguanosine + Orthophosphate (R01968, EC 3.1.3.5). Catalysed by 5'-nucleotidase: HUW50_25305; 2',3'-cyclic-nucleotide 2'-phosphodiesterase / 3'-nucleotidase / 5'-nucleotidase: HUW50_18640.
* Deoxyguanosine <=> dGMP. ATP + Deoxyguanosine <=> ADP + dGMP (R01967, EC 2.7.1.113). Catalysed by deoxyguanosine kinase: HUW50_09300.
* dGMP <=> dGDP. ATP + dGMP <=> ADP + dGDP (R02090, EC 2.7.4.8). Catalysed by guanylate kinase: gmk.
* N6-Succino-2-amino-2'-deoxyadenylate => dZMP. N6-Succino-2-amino-2'-deoxyadenylate <=> dZMP + Fumarate (R12851, EC 4.3.2.2). Catalysed by adenylosuccinate lyase: purB.
* dZMP => dZDP. dZMP + ATP <=> dZDP + ADP (R12852, EC 2.7.4.8). Catalysed by guanylate kinase: gmk.
* dZDP => dZTP. dZDP + ATP <=> dZTP + ADP (R12853, EC 2.7.4.6). Catalysed by nucleoside-diphosphate kinase: ndk.
* Deoxyguanosine <=> Guanine. Deoxyguanosine + Orthophosphate <=> Guanine + 2-Deoxy-D-ribose 1-phosphate (R01969, EC 2.4.2.1). Catalysed by purine-nucleoside phosphorylase: HUW50_05800, HUW50_26695; purine-nucleoside phosphorylase: deoD.
* GTP => Guanosine 3'-diphosphate 5'-triphosphate. ATP + GTP <=> AMP + Guanosine 3'-diphosphate 5'-triphosphate (R00429, EC 2.7.6.5). Catalysed by GTP diphosphokinase / guanosine-3',5'-bis(diphosphate) 3'-diphosphatase: HUW50_01520; GTP pyrophosphokinase: HUW50_04020, HUW50_13695, HUW50_14020.
* Guanosine 3'-diphosphate 5'-triphosphate <=> Guanosine 3',5'-bis(diphosphate). Guanosine 3'-diphosphate 5'-triphosphate + H2O <=> Guanosine 3',5'-bis(diphosphate) + Orthophosphate (R03409, EC 3.6.1.11, 3.6.1.40). Catalysed by exopolyphosphatase / guanosine-5'-triphosphate,3'-diphosphate pyrophosphatase: ppx (HUW50_18440).
* Guanosine 3',5'-bis(diphosphate) <=> GDP. Guanosine 3',5'-bis(diphosphate) + H2O <=> GDP + Diphosphate (R00336, EC 3.1.7.2). Catalysed by GTP diphosphokinase / guanosine-3',5'-bis(diphosphate) 3'-diphosphatase: HUW50_01520.
* ITP => IDP. ITP + H2O <=> IDP + Orthophosphate (R00719, EC 3.6.1.73). Catalysed by inosine/xanthosine triphosphatase: HUW50_02525.
* IDP <=> ITP. ATP + IDP <=> ADP + ITP (R00722, EC 2.7.4.6). Catalysed by nucleoside-diphosphate kinase: ndk.
* ITP => IMP. ITP + H2O <=> IMP + Diphosphate (R00720, EC 3.6.1.66). Catalysed by XTP/dITP diphosphohydrolase: HUW50_01895.
* ADP-ribose => D-Ribose 5-phosphate. ADP-ribose + H2O <=> AMP + D-Ribose 5-phosphate (R01054, EC 3.6.1.13, 3.6.1.-). Catalysed by ADP-ribose diphosphatase: HUW50_26735.
* alpha-D-Ribose 1-phosphate <=> D-Ribose 5-phosphate (R01057, EC 5.4.2.2, 5.4.2.7). Catalysed by phosphoglucomutase: HUW50_12395, HUW50_13995; phosphopentomutase: deoB (HUW50_05775), deoB (HUW50_26700).
* XTP => Xanthosine 5'-phosphate. XTP + H2O <=> Xanthosine 5'-phosphate + Diphosphate (R02720, EC 3.6.1.66). Catalysed by XTP/dITP diphosphohydrolase: HUW50_01895.
* dIDP <=> dITP. ATP + dIDP <=> ADP + dITP (R03530, EC 2.7.4.6). Catalysed by nucleoside-diphosphate kinase: ndk.
* dITP => 2'-Deoxyinosine 5'-phosphate. dITP + H2O <=> 2'-Deoxyinosine 5'-phosphate + Diphosphate (R03531, EC 3.6.1.66). Catalysed by XTP/dITP diphosphohydrolase: HUW50_01895.
* 2',3'-Cyclic AMP => 3'-AMP. 2',3'-Cyclic AMP + H2O <=> 3'-AMP (R03537, EC 3.1.4.16). Catalysed by 2',3'-cyclic-nucleotide 2'-phosphodiesterase / 3'-nucleotidase: HUW50_18130; 2',3'-cyclic-nucleotide 2'-phosphodiesterase / 3'-nucleotidase / 5'-nucleotidase: HUW50_18640; 2',3'-cyclic-nucleotide 2'-phosphodiesterase: HUW50_20170.
* 3'-AMP => Adenosine. 3'-AMP + H2O <=> Adenosine + Orthophosphate (R01562, EC 3.1.3.6). Catalysed by 2',3'-cyclic-nucleotide 2'-phosphodiesterase / 3'-nucleotidase: HUW50_18130; 2',3'-cyclic-nucleotide 2'-phosphodiesterase / 3'-nucleotidase / 5'-nucleotidase: HUW50_18640.
* 2',3'-Cyclic GMP => Guanosine 3'-phosphate. 2',3'-Cyclic GMP + H2O <=> Guanosine 3'-phosphate (R05135, EC 3.1.4.16). Catalysed by 2',3'-cyclic-nucleotide 2'-phosphodiesterase / 3'-nucleotidase: HUW50_18130; 2',3'-cyclic-nucleotide 2'-phosphodiesterase / 3'-nucleotidase / 5'-nucleotidase: HUW50_18640; 2',3'-cyclic-nucleotide 2'-phosphodiesterase: HUW50_20170.
* Guanosine 3'-phosphate => Guanosine. Guanosine 3'-phosphate + H2O <=> Guanosine + Orthophosphate (R02148, EC 3.1.3.6). Catalysed by 2',3'-cyclic-nucleotide 2'-phosphodiesterase / 3'-nucleotidase: HUW50_18130; 2',3'-cyclic-nucleotide 2'-phosphodiesterase / 3'-nucleotidase / 5'-nucleotidase: HUW50_18640.
* Sulfate => Adenylyl sulfate. ATP + Sulfate <=> Diphosphate + Adenylyl sulfate (R00529, EC 2.7.7.4). Catalysed by sulfate adenylyltransferase: sat (HUW50_19475).
* Adenylyl sulfate => 3'-Phosphoadenylyl sulfate. ATP + Adenylyl sulfate <=> ADP + 3'-Phosphoadenylyl sulfate (R00509, EC 2.7.1.25). Catalysed by adenylylsulfate kinase: cysC (HUW50_19480).

## Modules complete in this genome
* De novo purine biosynthesis, PRPP + glutamine => IMP (M00048)
* Adenine ribonucleotide biosynthesis, IMP => ADP,ATP (M00049)
* Guanine ribonucleotide biosynthesis, IMP => GDP,GTP (M00050)
* Deoxyribonucleotide biosynthesis, ADP/GDP/CDP/UDP => dATP/dGTP/dCTP/dUTP (M00053)
* PRPP biosynthesis, ribose-5P => PRPP (M00005)
* Adenine ribonucleotide degradation, AMP => Urate (M00958)
